Gut microbiome atlas model msp_0320: Vitamin B6 metabolism
Organism: unclassified Prevotella (metagenomic species pangenome msp_0320)
8 reactions.
The model file names no subsystems; reactions are grouped by the subsystem or pathway that their identifiers have in BiGG, VMH, KEGG or MetaCyc, so a group may be only a fragment of its pathway.

reaction | equation | compartment | EC | gene rule | PMID
ATP:pyridoxal 5'-phosphotransferase | ATP + Pyridoxal -> ADP + Pyridoxal phosphate | cytosol | 2.7.1.35 | - | -
Pyridoxine:NADP+ 4-oxidoreductase | NADPH + H+ + Pyridoxal -> NADP + Pyridoxol | cytosol | 1.1.1.65 | - | -
ATP:pyridoxal 5'-phosphotransferase | ATP + Pyridoxol -> ADP + Pyridoxine phosphate | cytosol | 2.7.1.35 | - | -
ATP:pyridoxal 5'-phosphotransferase | ATP + PM -> ADP + Pyridoxamine phosphate | cytosol | 2.7.1.35 | - | -
O-Phospho-4-hydroxy-L-threonine:2-oxoglutarate aminotransferase | 2-Oxoglutarate + 4-(Phosphonooxy)-threonine <-> L-Glutamate + 2-Oxo-3-hydroxy-4-phosphobutanoate | cytosol | 2.6.1.52 | - | -
O-Phospho-4-hydroxy-L-threonine phospho-lyase (adding water) | H2O + 4-(Phosphonooxy)-threonine -> Phosphate + H+ + 4-Hydroxy-L-threonine | cytosol | 4.2.3.1 | - | -
NAD-dependent threonine 4-phosphate dehydrogenase | NAD + 4-(Phosphonooxy)-threonine <-> NADH + H+ + 2-Amino-3-oxo-4-phosphonooxybutyrate | cytosol | 1.1.1.262 | - | -
rxn05116 | H+ + 2-Amino-3-oxo-4-phosphonooxybutyrate -> CO2 + 3-Amino-2-oxopropyl phosphate | cytosol | - | - | -